One subsystem of Gut microbiome atlas model msp_1000, a genome-scale metabolic model of unclassified Barnesiellaceae (metagenomic species pangenome msp_1000): 4 reactions.
The model file names no subsystems; reactions are grouped by the subsystem or pathway that their identifiers have in BiGG, VMH, KEGG or MetaCyc, so a group may be only a fragment of its pathway.

reaction | equation | compartment | EC | gene rule | PMID
Acetyl-CoA:orthophosphate acetyltransferase | Phosphate + Acetyl-CoA + H+ <-> CoA + Acetylphosphate | cytosol | 2.3.1.8 | - | -
ATP:acetate phosphotransferase | ADP + Acetylphosphate -> ATP + Acetate + H+ | cytosol | 2.7.2.1, 2.7.2.15 | - | -
3-Sulfoalanine carboxy-lyase | H+ + L-Cysteate -> CO2 + Taurine | cytosol | 4.1.1.15, 4.1.1.29 | - | -
3-Sulfino-L-alanine carboxy-lyase | H+ + 3-Sulfinoalanine -> CO2 + Hypotaurine | cytosol | 4.1.1.15, 4.1.1.29 | - | -

Subsystem: Taurine and hypotaurine metabolism